Organism: Avibacterium avium. Proteins placed by automatic annotation (unreviewed entries).

Sub-pathway: IMP from hypoxanthine
Step 1 of 1: hypoxanthine phosphoribosyltransferase (EC 2.4.2.8). Genes: hpt (NCTC11297_00703, A0A379AQJ4)
  GMP + diphosphate = guanine + 5-phospho-alpha-D-ribose 1-diphosphate [RHEA:25424]
  IMP + diphosphate = hypoxanthine + 5-phospho-alpha-D-ribose 1-diphosphate [RHEA:17973]

Pathway: IMP biosynthesis via salvage pathway (purine metabolism) in Avibacterium avium.
